A KEGG organism pathway
Organism: Streptomyces rutgersensis (Prokaryotes > Bacteria > Actinomycetota > Streptomyces)
The steps and any description are KEGG's general ones. This genome's genes are matched to them by orthology.

[Reactions]
* alpha-Aminopropiononitrile => Alanine. alpha-Aminopropiononitrile + 2 H2O <=> Alanine + Ammonia (R03542, EC 3.5.5.1). Catalysed by nitrilase: F0345_21250.
* gamma-Amino-gamma-cyanobutanoate => Glutamate. gamma-Amino-gamma-cyanobutanoate + 2 H2O <=> Glutamate + Ammonia (R01887, EC 3.5.5.1). Catalysed by nitrilase: F0345_21250.
* L-Asparagine => L-Aspartate. L-Asparagine + H2O <=> L-Aspartate + Ammonia (R00485, EC 3.5.1.1). Catalysed by L-asparaginase: F0345_23365.
* 3-Cyano-L-alanine => gamma-Glutamyl-beta-cyanoalanine. 3-Cyano-L-alanine + L-Glutamate <=> gamma-Glutamyl-beta-cyanoalanine + H2O (R03970, EC 2.3.2.2). Catalysed by gamma-glutamyltranspeptidase / glutathione hydrolase: ggt (F0345_24955), F0345_25000.
* 3-Aminopropiononitrile => gamma-Glutamyl-beta-aminopropiononitrile. 3-Aminopropiononitrile + L-Glutamate <=> gamma-Glutamyl-beta-aminopropiononitrile + H2O (R03971, EC 2.3.2.2). Catalysed by gamma-glutamyltranspeptidase / glutathione hydrolase: ggt, F0345_25000.
* Dhurrin => (S)-4-Hydroxymandelonitrile. Dhurrin + H2O <=> (S)-4-Hydroxymandelonitrile + beta-D-Glucose (R10035, EC 3.2.1.21). Catalysed by beta-glucosidase: F0345_24880; beta-glucosidase: F0345_00940, F0345_02395, F0345_09055, F0345_18440.
* Glycine <=> L-Serine. 5,10-Methylenetetrahydrofolate + Glycine + H2O <=> Tetrahydrofolate + L-Serine (R00945, EC 2.1.2.1). Catalysed by glycine hydroxymethyltransferase: F0345_21285.
* Prunasin => Mandelonitrile. Prunasin + H2O <=> Mandelonitrile + D-Glucose (R02558, EC 3.2.1.21). Catalysed by beta-glucosidase: F0345_24880; beta-glucosidase: F0345_00940, F0345_02395, F0345_09055, F0345_18440.
* Amygdalin => Prunasin. Prunasin + D-Glucose <=> Amygdalin + H2O (R02985, EC 3.2.1.21). Catalysed by beta-glucosidase: F0345_24880; beta-glucosidase: F0345_00940, F0345_02395, F0345_09055, F0345_18440.
* Lotaustralin => (2R)-2-Hydroxy-2-methylbutanenitrile. Lotaustralin + H2O <=> (2R)-2-Hydroxy-2-methylbutanenitrile + beta-D-Glucose (R10039, EC 3.2.1.21). Catalysed by beta-glucosidase: F0345_24880; beta-glucosidase: F0345_00940, F0345_02395, F0345_09055, F0345_18440.
* Linamarin => Acetone cyanohydrin. Linamarin + H2O <=> Acetone cyanohydrin + beta-D-Glucose (R10040, EC 3.2.1.21). Catalysed by beta-glucosidase: F0345_24880; beta-glucosidase: F0345_00940, F0345_02395, F0345_09055, F0345_18440.

The pathway described above: Cyanoamino acid metabolism - Streptomyces rutgersensis
KEGG pathway srug00460
Class: Metabolism > Metabolism of other amino acids
